Clusters of the STRING functional association network
Organism: Sclerotinia sclerotiorum 1980 UF-70

Mediator complex: SS1G_01910, MED4, SS1G_05398, MED10, SS1G_08797, MED6, MED8, SS1G_09505, SS1G_10008, MED17
Mediator complex: SS1G_05398, MED10, MED6, SS1G_09505, SS1G_10008
Mediator complex: SS1G_01068, SS1G_02234, SS1G_02258, SS1G_03991, SS1G_03992
DNA-dependent RNA polymerase, and DNA binding, bending: SS1G_20042, SS1G_05101, SS1G_05783, SS1G_06840, SS1G_08623
7-methylguanosine mRNA capping: SS1G_02201, SS1G_03138, SS1G_04534, SS1G_06665, SS1G_13698
GPN-loop GTPase, and Transcription by RNA polymerase II: SS1G_06596, SS1G_06725, SS1G_08508, SS1G_08689, SS1G_11832
Mixed, incl. Termination of RNA polymerase II transcription, and sno(s)RNA catabolic process: SS1G_01626, SS1G_04619, SS1G_04923, SS1G_05223, SS1G_05593, SS1G_08828, SS1G_10269, SS1G_11879, SS1G_13542, SS1G_13608
sno(s)RNA catabolic process, and Termination of RNA polymerase II transcription, exosome-dependent: SS1G_01626, SS1G_04619, SS1G_05593, SS1G_10269, SS1G_11879
Mixed, incl. Ribosomal protein L2, domain 2, and Ribosomal protein S8: SS1G_00067, SS1G_00145, SS1G_02508, SS1G_09423, SS1G_11036, SS1G_12177, SS1G_12885, SS1G_13160, SS1G_14194
Mixed, incl. SAGA-type complex, and Ferritin-like domain: SS1G_00365, SS1G_00496, SS1G_00497, SS1G_01064, SS1G_01727, SS1G_01959, SS1G_02131, SS1G_02197, SS1G_02504, SS1G_02507, SS1G_03110, SS1G_03136, SS1G_03142, SS1G_03214, SS1G_03599, SS1G_03697, SS1G_04098, SS1G_04213, SS1G_04561, SS1G_04747, SS1G_04830, SS1G_05058, SS1G_05214, SS1G_05239, SS1G_05782, SS1G_05797, SS1G_05801, SS1G_06290, SS1G_06332, SS1G_06336, SS1G_06558, SS1G_06666, SS1G_06984, SS1G_07202, SS1G_07564, SS1G_07663, SS1G_07973, SS1G_08514, SS1G_08786, SS1G_08833, SS1G_09130, SS1G_10051, SS1G_10409, SS1G_10686, SS1G_11054, SS1G_11095, SS1G_11260, SS1G_11295, SS1G_11338, SS1G_11615, SS1G_11646, SS1G_12270, SS1G_11828, SS1G_12431, SS1G_13675, SS1G_13682, SS1G_13736, SS1G_14171, SS1G_14454
Mixed, incl. SAGA-type complex, and Ferritin-like domain: SS1G_00365, SS1G_00496, SS1G_00497, SS1G_01064, SS1G_01727, SS1G_01959, SS1G_02131, SS1G_02197, SS1G_03110, SS1G_03136, SS1G_03142, SS1G_03214, SS1G_03599, SS1G_03697, SS1G_04098, SS1G_04213, SS1G_04561, SS1G_04830, SS1G_05058, SS1G_05214, SS1G_05239, SS1G_05782, SS1G_05797, SS1G_05801, SS1G_06290, SS1G_06332, SS1G_06336, SS1G_06558, SS1G_06666, SS1G_07564, SS1G_07663, SS1G_07973, SS1G_08514, SS1G_08786, SS1G_08833, SS1G_09130, SS1G_10051, SS1G_10409, SS1G_10686, SS1G_11054, SS1G_11260, SS1G_11295, SS1G_11615, SS1G_12270, SS1G_11828, SS1G_12431, SS1G_13675, SS1G_13682, SS1G_13736, SS1G_14171, SS1G_14454
Mixed, incl. SAGA-type complex, and Fusaric acid resistance protein-like: SS1G_00365, SS1G_00496, SS1G_00497, SS1G_01064, SS1G_01727, SS1G_01959, SS1G_02131, SS1G_02197, SS1G_03136, SS1G_03142, SS1G_03214, SS1G_03599, SS1G_03697, SS1G_04098, SS1G_04213, SS1G_04561, SS1G_04830, SS1G_05058, SS1G_05214, SS1G_05239, SS1G_05797, SS1G_05801, SS1G_06290, SS1G_06332, SS1G_06336, SS1G_06558, SS1G_06666, SS1G_07564, SS1G_07663, SS1G_07973, SS1G_08786, SS1G_08833, SS1G_09130, SS1G_10409, SS1G_10686, SS1G_11054, SS1G_11260, SS1G_11295, SS1G_11615, SS1G_12270, SS1G_11828, SS1G_13675, SS1G_13682, SS1G_13736, SS1G_14171, SS1G_14454
Mixed, incl. SAGA-type complex, and Fusaric acid resistance protein-like: SS1G_00365, SS1G_00496, SS1G_00497, SS1G_01064, SS1G_01727, SS1G_01959, SS1G_02197, SS1G_03136, SS1G_03599, SS1G_03697, SS1G_04098, SS1G_04213, SS1G_04830, SS1G_05058, SS1G_05214, SS1G_05239, SS1G_05797, SS1G_05801, SS1G_06290, SS1G_06332, SS1G_06336, SS1G_06558, SS1G_06666, SS1G_07564, SS1G_07663, SS1G_07973, SS1G_08786, SS1G_08833, SS1G_10409, SS1G_10686, SS1G_11054, SS1G_11260, SS1G_11295, SS1G_11615, SS1G_12270, SS1G_11828, SS1G_13675, SS1G_13682, SS1G_13736, SS1G_14171, SS1G_14454
SAGA-type complex, and Fusaric acid resistance protein-like: SS1G_00365, SS1G_00496, SS1G_00497, SS1G_01064, SS1G_01727, SS1G_01959, SS1G_02197, SS1G_03136, SS1G_03599, SS1G_03697, SS1G_04098, SS1G_04213, SS1G_04830, SS1G_05058, SS1G_05214, SS1G_05239, SS1G_05797, SS1G_05801, SS1G_06290, SS1G_06332, SS1G_06558, SS1G_06666, SS1G_07564, SS1G_07973, SS1G_08833, SS1G_10409, SS1G_10686, SS1G_11054, SS1G_11260, SS1G_11615, SS1G_12270, SS1G_11828, SS1G_13675, SS1G_13736, SS1G_14171, SS1G_14454
SAGA-type complex, and Fusaric acid resistance protein-like: SS1G_00365, SS1G_00496, SS1G_00497, SS1G_01064, SS1G_01727, SS1G_01959, SS1G_02197, SS1G_03136, SS1G_03599, SS1G_03697, SS1G_04098, SS1G_04830, SS1G_05058, SS1G_05214, SS1G_05239, SS1G_05797, SS1G_05801, SS1G_06290, SS1G_06332, SS1G_06558, SS1G_06666, SS1G_07564, SS1G_07973, SS1G_08833, SS1G_11054, SS1G_11615, SS1G_12270, SS1G_11828, SS1G_13675, SS1G_14171, SS1G_14454
SAGA-type complex, and Fusaric acid resistance protein-like: SS1G_00496, SS1G_00497, SS1G_01064, SS1G_01727, SS1G_02197, SS1G_03136, SS1G_03599, SS1G_03697, SS1G_04098, SS1G_05058, SS1G_05214, SS1G_05239, SS1G_05797, SS1G_05801, SS1G_06290, SS1G_06558, SS1G_06666, SS1G_07564, SS1G_08833, SS1G_11054, SS1G_11615, SS1G_12270, SS1G_11828, SS1G_13675, SS1G_14171, SS1G_14454
SAGA-type complex: SS1G_00496, SS1G_00497, SS1G_01064, SS1G_01727, SS1G_02197, SS1G_03697, SS1G_04098, SS1G_05239, SS1G_05797, SS1G_05801, SS1G_06290, SS1G_06558, SS1G_07564, SS1G_11054, SS1G_11615, SS1G_12270, SS1G_11828, SS1G_13675, SS1G_14171, SS1G_14454
SAGA complex: SS1G_00496, SS1G_00497, SS1G_01064, SS1G_01727, SS1G_02197, SS1G_05239, SS1G_05797, SS1G_05801, SS1G_07564, SS1G_11054, SS1G_11615, SS1G_12270, SS1G_11828, SS1G_13675, SS1G_14454
SAGA complex: SS1G_01064, SS1G_01727, SS1G_05239, SS1G_05797, SS1G_07564, SS1G_11054, SS1G_12270, SS1G_11828, SS1G_13675, SS1G_14454
SAGA complex: SS1G_01064, SS1G_01727, SS1G_05797, SS1G_12270, SS1G_14454
Collagen formation: SS1G_02219, SS1G_04255, SS1G_04947, SS1G_07667, SS1G_07972, SS1G_09211, SS1G_09576
Mixed, incl. Spherulation-specific family 4, and Glycosyl transferases group 1: SS1G_04471, SS1G_04472, SS1G_04473, SS1G_04475, SS1G_04476
Mixed, incl. RNA-DNA hybrid ribonuclease activity, and DUF34/NIF3 superfamily: SS1G_00065, SS1G_01187, SS1G_01636, SS1G_02073, SS1G_02079, SS1G_02193, SS1G_02658, SS1G_04050, SS1G_04051, SS1G_04232, SS1G_06657, SS1G_07443, SS1G_07536, SS1G_07635, SS1G_07636, SS1G_08788, SS1G_12104, SS1G_12284, SS1G_11851, SS1G_12761, SS1G_13777, SS1G_13856, SS1G_13871
RNA-DNA hybrid ribonuclease activity, and Transcription factor NFX1 family: SS1G_00065, SS1G_01187, SS1G_01636, SS1G_02073, SS1G_02079, SS1G_02658, SS1G_04050, SS1G_04051, SS1G_04232, SS1G_06657, SS1G_07443, SS1G_07536, SS1G_07635, SS1G_07636, SS1G_13856
RNA-DNA hybrid ribonuclease activity, and Transcription factor NFX1 family: SS1G_01636, SS1G_02073, SS1G_02079, SS1G_04050, SS1G_04051, SS1G_06657, SS1G_07536, SS1G_07635, SS1G_07636, SS1G_13856
RNA-DNA hybrid ribonuclease activity: SS1G_01636, SS1G_02073, SS1G_06657, SS1G_07536, SS1G_13856
Transcription factor NFX1 family, and RNA-DNA hybrid ribonuclease activity: SS1G_02079, SS1G_04050, SS1G_04051, SS1G_07635, SS1G_07636
Mixed, incl. DUF34/NIF3 superfamily, and 2-aminoadipate transaminase activity: SS1G_02193, SS1G_11851, SS1G_12761, SS1G_13777, SS1G_13871
Glucan endo-1,4-beta-glucanase activity, C-3 substituted reducing group: SS1G_01262, SS1G_01422, SS1G_09118, SS1G_11977, SS1G_13872
Mixed, incl. Hyaluronan biosynthesis and export, and Kinesins: SS1G_00355, SS1G_00842, SS1G_00843, SS1G_00844, SS1G_00848, SS1G_01076, SS1G_01077, SS1G_01115, SS1G_01143, SS1G_01585, SS1G_01889, SS1G_02213, SS1G_02350, SS1G_02491, SS1G_02492, SS1G_02495, SS1G_02635, SS1G_02649, SS1G_02815, SS1G_03152, SS1G_03276, SS1G_03855, SS1G_03857, SS1G_04263, SS1G_04961, SS1G_05022, SS1G_05199, SS1G_05281, SS1G_05603, SS1G_05671, SS1G_06158, SS1G_06200, SS1G_06282, SS1G_06449, SS1G_06730, SS1G_07150, SS1G_07172, SS1G_07456, SS1G_07773, SS1G_08725, SS1G_08969, SS1G_10119, SS1G_10197, SS1G_11545, SS1G_12102, SS1G_12125, SS1G_12327, SS1G_12507, SS1G_12804, SS1G_12806, SS1G_14116, SS1G_14118, SS1G_14234, SS1G_14466, SS1G_14521
Mixed, incl. Hyaluronan biosynthesis and export, and Kinesins: SS1G_00842, SS1G_00843, SS1G_00844, SS1G_01076, SS1G_01077, SS1G_01115, SS1G_01585, SS1G_01889, SS1G_02213, SS1G_02350, SS1G_02491, SS1G_02492, SS1G_02495, SS1G_02635, SS1G_02649, SS1G_02815, SS1G_03152, SS1G_03276, SS1G_03857, SS1G_04263, SS1G_04961, SS1G_05022, SS1G_05199, SS1G_05281, SS1G_05603, SS1G_05671, SS1G_06158, SS1G_06200, SS1G_06282, SS1G_06449, SS1G_06730, SS1G_07150, SS1G_07172, SS1G_07773, SS1G_08969, SS1G_10119, SS1G_11545, SS1G_12102, SS1G_12125, SS1G_12327, SS1G_12507, SS1G_12804, SS1G_12806, SS1G_14116, SS1G_14118, SS1G_14234, SS1G_14521
Mixed, incl. Hyaluronan biosynthesis and export, and Kinesins: SS1G_00842, SS1G_00843, SS1G_00844, SS1G_01076, SS1G_01077, SS1G_01115, SS1G_01585, SS1G_01889, SS1G_02213, SS1G_02635, SS1G_02649, SS1G_02815, SS1G_03152, SS1G_03276, SS1G_03857, SS1G_04263, SS1G_04961, SS1G_05199, SS1G_05281, SS1G_05603, SS1G_05671, SS1G_06158, SS1G_06200, SS1G_06282, SS1G_06449, SS1G_06730, SS1G_07150, SS1G_07172, SS1G_07773, SS1G_08969, SS1G_10119, SS1G_11545, SS1G_12102, SS1G_12125, SS1G_12327, SS1G_12507, SS1G_12804, SS1G_12806, SS1G_14116, SS1G_14118, SS1G_14521
Hyaluronan biosynthesis and export, and Kinesins: SS1G_00842, SS1G_00843, SS1G_00844, SS1G_01076, SS1G_01077, SS1G_01115, SS1G_01585, SS1G_01889, SS1G_03152, SS1G_03857, SS1G_04263, SS1G_04961, SS1G_05603, SS1G_05671, SS1G_06158, SS1G_06282, SS1G_10119, SS1G_12125, SS1G_12327, SS1G_12507, SS1G_14116, SS1G_14118, SS1G_14521
Chitin synthase activity, and Exomer complex: SS1G_00842, SS1G_00843, SS1G_00844, SS1G_01076, SS1G_01077, SS1G_01115, SS1G_01889, SS1G_03152, SS1G_03857, SS1G_04263, SS1G_04961, SS1G_05603, SS1G_05671, SS1G_06158, SS1G_10119, SS1G_14116, SS1G_14118, SS1G_14521
Chitin synthase activity, and Exomer complex: SS1G_01076, SS1G_01077, SS1G_01115, SS1G_01889, SS1G_03152, SS1G_03857, SS1G_04263, SS1G_04961, SS1G_05603, SS1G_05671, SS1G_06158, SS1G_14116, SS1G_14118
Chitin synthase, and UDPGP family: SS1G_03152, SS1G_03857, SS1G_04263, SS1G_04961, SS1G_05671, SS1G_14116, SS1G_14118
Cytosolic ribosome: SS1G_00090, SS1G_04013, SS1G_05038, SS1G_05502, SS1G_08275, SS1G_10493, SS1G_10753, SS1G_11251, SS1G_12183, rps0, SS1G_13647
Mixed, incl. Long-chain fatty acid transporter activity, and Broad-Complex, Tramtrack and Bric a brac: SS1G_02213, SS1G_02635, SS1G_02649, SS1G_02815, SS1G_03276, SS1G_05199, SS1G_05281, SS1G_06200, SS1G_06449, SS1G_06730, SS1G_07172, SS1G_11545, SS1G_12102, SS1G_12804, SS1G_12806
Mixed, incl. Long-chain fatty acid transporter activity, and Ribonuclease III family: SS1G_02213, SS1G_02649, SS1G_02815, SS1G_03276, SS1G_05199, SS1G_05281, SS1G_06200, SS1G_06449, SS1G_06730, SS1G_12804
Lipid import into cell, and Kelch: SS1G_02649, SS1G_03276, SS1G_05281, SS1G_06449, SS1G_06730
